Protein biosynthesis > cytosolic ribosome > small subunit (SSU) > SSU processome > pre-40S subunit nuclear export
Galdieria sulphuraria, MapMan bin assignment (Mercator4 X4, Ensembl Plants 39)

Identifier: 17.1.2.2.22
Parent bin: Protein biosynthesis > cytosolic ribosome > small subunit (SSU) > SSU processome
Child terms with annotated genes: Protein biosynthesis > cytosolic ribosome > small subunit (SSU) > SSU processome > pre-40S subunit nuclear export > Dim2 export factor (1); Protein biosynthesis > cytosolic ribosome > small subunit (SSU) > SSU processome > pre-40S subunit nuclear export > Rio2 kinase (1)

Protein biosynthesis > cytosolic ribosome > small subunit (SSU) > SSU processome > pre-40S subunit nuclear export > Dim2 export factor (1):
Gasu_23220

Protein biosynthesis > cytosolic ribosome > small subunit (SSU) > SSU processome > pre-40S subunit nuclear export > Rio2 kinase (1):
Gasu_17160
